# O-Antigen nucleotide sugar biosynthesis - Cuniculiplasma divulgatum
KEGG pathway cdiv00541
Organism: Cuniculiplasma divulgatum (Prokaryotes > Archaea > Thermoplasmatota > Cuniculiplasma)
Genes are placed on KEGG's reference pathway by orthology. The organism may not use every step.
Class: Metabolism > Glycan biosynthesis and metabolism

[dTDP-L-Rha biosynthesis, Glc-1P => dTDP-L-Rha (module M00793, complete in this genome)]
1) D-Glucose 1-phosphate => dTDP-glucose. dTTP + D-Glucose 1-phosphate <=> Diphosphate + dTDP-glucose (R02328, EC 2.7.7.24). Catalysed by glucose-1-phosphate thymidylyltransferase: CPM_0387.
2) dTDP-glucose => dTDP-4-oxo-6-deoxy-D-glucose. dTDP-glucose <=> dTDP-4-oxo-6-deoxy-D-glucose + H2O (R06513, EC 4.2.1.46). Catalysed by dTDP-glucose 4,6-dehydratase: CPM_1055.
3) dTDP-4-oxo-6-deoxy-D-glucose <=> dTDP-4-dehydro-beta-L-rhamnose (R06514, EC 5.1.3.13). Catalysed by dTDP-4-dehydrorhamnose 3,5-epimerase: CPM_1056.
4) dTDP-4-dehydro-beta-L-rhamnose => dTDP-L-rhamnose. dTDP-L-rhamnose + NADP+ <=> dTDP-4-dehydro-beta-L-rhamnose + NADPH + H+ (R02777, EC 1.1.1.133). Catalysed by dTDP-4-dehydrorhamnose reductase: CPM_0388.

[GDP-DDmanHep biosynthesis, sedoheptulose-7P => GDP-DDmanHep (module M01028, partly present)]
1) Sedoheptulose 7-phosphate <=> D-glycero-alpha-D-manno-Heptose 7-phosphate (R09769, EC 5.3.1.28). Catalysed by D-sedoheptulose 7-phosphate isomerase: CPM_1016.
2) D-glycero-alpha-D-manno-Heptose 7-phosphate => D-glycero-alpha-D-manno-Heptose 1,7-bisphosphate. D-glycero-alpha-D-manno-Heptose 7-phosphate + ATP <=> D-glycero-alpha-D-manno-Heptose 1,7-bisphosphate + ADP (R09770, EC 2.7.1.168). Catalysed by D-glycero-alpha-D-manno-heptose-7-phosphate kinase: CPM_0438, CPM_1015.
3) D-glycero-alpha-D-manno-Heptose 1,7-bisphosphate => D-glycero-alpha-D-manno-Heptose 1-phosphate. D-glycero-alpha-D-manno-Heptose 1,7-bisphosphate + H2O <=> D-glycero-alpha-D-manno-Heptose 1-phosphate + Orthophosphate (R09771, EC 3.1.3.83). Catalysed by D-glycero-D-manno-heptose 1,7-bisphosphate phosphatase: CPM_1017.
4) D-glycero-alpha-D-manno-Heptose 1-phosphate => GDP-D-glycero-alpha-D-manno-heptose. Reaction R09772. No gene is listed for this step.

[Further reactions]
  Sedoheptulose 7-phosphate <=> D-glycero-beta-D-manno-Heptose 7-phosphate (R05645, EC 5.3.1.28). Catalysed by D-sedoheptulose 7-phosphate isomerase: CPM_1016.
  D-glycero-beta-D-manno-Heptose 1,7-bisphosphate => D-glycero-beta-D-manno-Heptose 1-phosphate. D-glycero-beta-D-manno-Heptose 1,7-bisphosphate + H2O <=> D-glycero-beta-D-manno-Heptose 1-phosphate + Orthophosphate (R05647, EC 3.1.3.82). Catalysed by D-glycero-D-manno-heptose 1,7-bisphosphate phosphatase: CPM_1017.
  D-Mannose 1-phosphate <=> GDP-mannose. GTP + D-Mannose 1-phosphate <=> Diphosphate + GDP-mannose (R00885, EC 2.7.7.13). Catalysed by mannose-1-phosphate guanylyltransferase: CPM_1906.

[Modules complete in this genome]
  dTDP-L-Rha biosynthesis, Glc-1P => dTDP-L-Rha (M00793)
